Protein pupylation in Mycobacterium lacus

Class: Protein modification. Proteins placed by automatic annotation (unreviewed entries).

Other members. Genes: pafA (MLAC_20880, A0A1X1YDY2)
